XMP biosynthesis via salvage pathway in Acinetobacter indicus CIP 110367

Class: Purine metabolism. Proteins placed by automatic annotation (unreviewed entries).

Sub-pathway: XMP from xanthine
Step 1 of 1: xanthine phosphoribosyltransferase (EC 2.4.2.22). Genes: xpt (P253_02270, V2U9V0)
  XMP + diphosphate = xanthine + 5-phospho-alpha-D-ribose 1-diphosphate [RHEA:10800]
